Organism: Canis familiaris

Inferred computationally, by protein orthology, from the curated human pathway; names of forms and residue numbers follow that pathway's proteins.

Steps (the source gives no order):

1. IP receptor can bind prostacyclin
Reaction: PGI2 [extracellular region] + PTGIR [plasma membrane] → PTGIR:PGI2 [plasma membrane]
Where:
  PGI2 = prostaglandin I2(1-)
  PTGIR:PGI2 = complex of PGI2, PTGIR
References, PMID: 7532011, 7514139, 7512962, 2474350, 12446735

2. Gs activation by prostacyclin receptor
Reaction: Prostacyclin:prostacyclin receptor:Gs (inactive) [plasma membrane] + GTP [cytosol] → Prostacyclin:prostacyclin receptor:G-protein Gs (active) [plasma membrane] + GDP [plasma membrane]
Catalyst: Prostacyclin:prostacyclin receptor:Gs (inactive) [plasma membrane], guanyl-nucleotide exchange factor activity (active unit: PTGIR)
Where:
  Prostacyclin:prostacyclin receptor:Gs (inactive) = complex of PTGIR:PGI2, Heterotrimeric G-protein Gs (inactive)
  Heterotrimeric G-protein Gs (inactive) = complex of G-protein beta-gamma complex, G alpha (s):GDP
  G-protein beta-gamma complex = complex of G-protein gamma subunit, GNB
  G-protein gamma subunit = any of GNG2, GNG3, GNG4, A0A8I3RYN2, GNG8, GNGT2, LOC119877015, GNG11, GNG13, GNGT1
  GNB = any of GNB1, GNB2, GNB3, GNB4, GNB5
  G alpha (s):GDP = complex of GDP, Gs
  Gs = any of GNAS1
  Prostacyclin:prostacyclin receptor:G-protein Gs (active) = complex of PTGIR:PGI2, Heterotrimeric G-protein Gs (active)
  Heterotrimeric G-protein Gs (active) = complex of G alpha (s):GTP, G-protein beta-gamma complex
  G alpha (s):GTP = complex of Gs, GTP
References, PMID: 15980156

3. PTGIR binds PTGIR agonists
Reaction: PTGIR [plasma membrane] + PTGIR agonists [extracellular region] → PTGIR:PTGIR agonists [plasma membrane]
Where:
  PTGIR agonists = any of LRX-15, iloprost, MRE-269 (5852)
  LRX-15 = treprostinil [Guide to Pharmacology:5820]
  iloprost = iloprost [Guide to Pharmacology:1895]
  PTGIR:PTGIR agonists = complex of PTGIR, PTGIR agonists
References, PMID: 32362477, 10634944, 22480736, 17545310, 33801460, 33679065

Members (18): 5852, A0A8I3RYN2, GNAS, GNB1, GNB2, GNB3, GNB4, GNB5, GNG11, GNG13, GNG2, GNG3, GNG4, GNG8, GNGT1, GNGT2, LOC119877015, PTGIR

Name of the pathway: Prostacyclin signalling through prostacyclin receptor
Reactome R-CFA-392851

Part of: Platelet homeostasis

References, PMID: 17164137, 11413156